Organism: Paenacidovorax monticola. Proteins placed by automatic annotation (unreviewed entries).

Sub-pathway: adenosylcobalamin from cob(II)yrinate a,c-diamide
Step 2 of 7: corrinoid adenosyltransferase (EC 2.5.1.17). Genes: cobO (H9L24_00800, A0A7H0HGD0)
  2 cob(II)yrinate a,c diamide + reduced [electron-transfer flavoprotein] + 2 ATP = 2 adenosylcob(III)yrinate a,c-diamide + 2 triphosphate + oxidized [electron-transfer flavoprotein] + 3 H(+) [RHEA:11528]
  2 cob(II)alamin + reduced [electron-transfer flavoprotein] + 2 ATP = 2 adenosylcob(III)alamin + 2 triphosphate + oxidized [electron-transfer flavoprotein] + 3 H(+) [RHEA:28671]

Not placed at a step:
Other members. Genes: cobQ (H9L24_00840, A0A7H0HGD6), cobD (H9L24_10190, A0A7H0HKJ4)

Pathway: adenosylcobalamin biosynthesis (cofactor biosynthesis) in Paenacidovorax monticola.
